AALP_AA7G241100 targets
Arabis alpina, PlantRegMap

Method: promoter scan with the factor's binding motif, no further support

Genes with the motif in their promoter (632):
AALP_AA8G135500, AALP_AA8G223100, AALP_AA3G346000, AALP_AA6G007100, AALP_AA3G199300, AALP_AA2G018100, AALP_AA6G279500, AALP_AA6G010600, AALP_AA4G112600, AALP_AA7G118200, AALP_AA4G001200, AALP_AAs41313U000200, AALP_AA8G193100, AALP_AA1G349900, AALP_AA1G345700, AALP_AAs71531U000200, AALP_AAs75063U000200, AALP_AA4G040400, AALP_AA7G239400, AALP_AA7G198900, AALP_AA6G030000, AALP_AA5G015100, AALP_AA1G165900, AALP_AA8G041100, AALP_AA6G023700,
AALP_AAs74908U000300, AALP_AA1G255500, AALP_AA1G180100, AALP_AA6G143200, AALP_AA6G205100, AALP_AAs67696U000700, AALP_AA8G213000, AALP_AA1G080600, AALP_AA4G248000, AALP_AA1G158600, AALP_AA2G154800, AALP_AA7G119800, PFK, AALP_AA3G310500, AALP_AA7G270100, AALP_AA6G044100, AALP_AA6G313000, AALP_AA8G187100, AALP_AA6G028800, AALP_AA2G088400, AALP_AA4G058000, AALP_AA6G333100, AALP_AA2G095900, AALP_AA4G086300, AALP_AA3G323900,
AALP_AA3G205800, AALP_AA7G278200, AALP_AA7G002300, AALP_AA3G273800, AALP_AA5G030600, AALP_AA1G130000, AALP_AA1G012200, AALP_AA6G110600, AALP_AA6G256500, AALP_AA2G001800, AALP_AAs42697U000700, AALP_AA1G293600, AALP_AA5G292800, AALP_AA6G093500, AALP_AA8G120900, AALP_AA8G267800, AALP_AA3G309500, AALP_AA8G400700, AALP_AA6G086800, AALP_AA3G218500, AALP_AA1G012900, AALP_AA4G235900, AALP_AA2G022800, AALP_AA4G267100, AALP_AA7G014200,
AALP_AA8G201700, AALP_AA6G035400, AALP_AAs45078U000300, AALP_AA2G008900, AALP_AA1G271500, AALP_AA3G124100, AALP_AA2G240100, AALP_AA8G254700, AALP_AA8G028800, AALP_AA3G126300, AALP_AA2G001900, AALP_AA3G286800, AALP_AA7G109700, AALP_AA7G271500, AALP_AA6G028900, AALP_AA6G083300, AALP_AA2G075000, AALP_AA3G364300, AALP_AA1G343400, AALP_AA8G420000, AALP_AA2G026200, AALP_AA2G195200, AALP_AA8G034000, AALP_AA3G363800, AALP_AA5G018400,
AALP_AA7G077900, AALP_AA2G007400, AALP_AA7G191700, AALP_AA8G192000, AALP_AA7G075200, AALP_AAs50253U000300, AALP_AAs74635U000300, AALP_AA6G350100, AALP_AAs61611U000100, AALP_AA5G023300, AALP_AA7G274200, AALP_AAs42893U000400, AALP_AA6G206300, AALP_AA2G157200, AALP_AA1G225300, AALP_AA5G227000, AALP_AA6G229500, AALP_AA5G058800, AALP_AAs45943U000100, AALP_AA8G463500, AALP_AA4G000700, AALP_AA8G293200, AALP_AAs67262U000200, AALP_AA3G244900, AALP_AA1G011900,
AALP_AA2G048100, AALP_AA2G046900, AALP_AAs51321U000300, AALP_AA4G182600, AALP_AA6G303600, AALP_AA6G200300, AALP_AA5G141000, AALP_AA5G082300, AALP_AA6G305400, AALP_AA3G039900, AALP_AA8G270000, AALP_AA2G165800, AALP_AA5G143100, AALP_AA8G391100, AALP_AAs46367U000100, AALP_AA7G178900, AALP_AA7G134700, AALP_AAs53273U000100, AALP_AA7G169400, AALP_AA4G035200, AALP_AA8G328300, AALP_AA6G193800, AALP_AA8G009600, AALP_AA4G054300, AALP_AA6G243400,
AALP_AA5G286400, AALP_AA5G057500, AALP_AA7G055600, AALP_AA6G152400, AALP_AA6G136100, AALP_AA5G201100, AALP_AA1G150100, AALP_AA6G350800, AALP_AAs45999U000800, AALP_AA2G011500, AALP_AA2G195500, AALP_AA4G020300, AALP_AA5G109500, AALP_AA4G098300, AALP_AA6G349600, AALP_AA2G093800, AALP_AA8G064900, AALP_AA6G333800, AALP_AA7G123300, AALP_AAs67984U000400, AALP_AA5G042500, AALP_AA3G192700, AALP_AA8G452000, AALP_AA8G395600, AALP_AAs47726U000100,
AALP_AA3G041400, AALP_AAs66918U000600, AALP_AA3G349500, AALP_AA6G063300, AALP_AA3G026700, AALP_AA7G026800, AALP_AA3G236000, AALP_AA2G241700, AALP_AA5G226400, AALP_AA5G078700, AALP_AA2G142800, AALP_AA7G029000, AALP_AA2G068200, AALP_AA7G014100, AALP_AA4G192100, AALP_AA5G254700, AALP_AAs55026U000200, AALP_AA7G052600, AALP_AA3G078300, AALP_AA8G115900, AALP_AA1G136600, AALP_AA7G046200, AALP_AA3G216100, AALP_AA7G151700, AALP_AA6G340900,
AALP_AAs67262U000100, AALP_AA2G011100, AALP_AA7G228000, AALP_AA1G284200, AALP_AA7G083300, AALP_AA7G226500, AALP_AA1G164600, AALP_AA7G038600, AALP_AA6G009600, AALP_AA5G186900, AALP_AA8G313800, AALP_AA3G029700, AALP_AA1G152900, AALP_AA6G059200, AALP_AAs68104U000100, AALP_AA2G260300, AALP_AAs68702U000100, AALP_AA3G115100, AALP_AA8G042000, AALP_AA1G138200, AALP_AA8G512200, AALP_AA1G328800, AALP_AA8G210800, AALP_AA1G077300, AALP_AA7G133500,
AALP_AA1G324600, AALP_AA4G133400, AALP_AA2G068300, AALP_AA1G230700, AALP_AAs40205U000100, AALP_AA3G221700, AALP_AA6G104300, AALP_AA4G205500, AALP_AA6G184500, AALP_AA8G455100, AALP_AA2G169700, AALP_AA3G159800, AALP_AA3G059700, AALP_AA2G221000, AALP_AAs41881U000300, AALP_AA3G244800, AALP_AAs63180U000300, AALP_AA5G226300, AALP_AAs65394U000100, AALP_AA7G019900, AALP_AAs74023U000200, AALP_AA2G161000, AALP_AA4G011700, AALP_AA8G171500, AALP_AA7G022600,
AALP_AA5G119700, AALP_AA8G354300, AALP_AA8G267700, AALP_AA7G154100, AALP_AA3G007500, AALP_AA4G157900, AALP_AA5G034200, AALP_AA4G061800, AALP_AA6G346100, AALP_AA7G120600, AALP_AA7G102700, AALP_AA3G289800, AALP_AA5G040700, AALP_AA3G357200, AALP_AA7G145200, AALP_AA6G248500, AALP_AA4G001600, AALP_AA6G183000, AALP_AA5G055900, AALP_AA7G103200, AALP_AA4G245800, AALP_AA5G015300, AALP_AA2G007300, AALP_AAs69811U000200, AALP_AA2G159400,
AALP_AA6G295300, AALP_AA3G290300, AALP_AA8G151800, AALP_AA3G315400, AALP_AA4G027000, AALP_AA4G093300, AALP_AA3G131700, AALP_AA5G016600, AALP_AA3G328300, AALP_AA1G028700, AALP_AA6G349500, AALP_AA8G343900, AALP_AA5G138200, AALP_AAs65931U000100, AALP_AAs71535U000500, AALP_AA3G178000, AALP_AA1G323700, AALP_AA8G171600, AALP_AA6G192500, AALP_AA3G334900, AALP_AA8G231700, AALP_AAs46780U000200, AALP_AAs40159U000100, AALP_AA4G143500, AALP_AA6G302500,
GCP1, AALP_AA3G079800, AALP_AA8G178500, AALP_AA7G170800, AALP_AA6G155100, AALP_AA8G173400, AALP_AA4G089000, AALP_AA7G213400, AALP_AA3G178100, AALP_AA8G027500, AALP_AA3G162800, AALP_AA4G086400, AALP_AA6G262100, AALP_AAs59873U000100, AALP_AA8G300500, AALP_AA5G292900, AALP_AA7G102600, AALP_AA2G222100, AALP_AA3G088000, AALP_AA6G173500, AALP_AA5G179900, AALP_AAs47561U000600, AALP_AA7G209500, AALP_AA6G168400, AALP_AA1G085100,
AALP_AA4G081100, AALP_AA1G110300, AALP_AA2G226400, AALP_AA2G015600, AALP_AA7G115300, AALP_AA1G286500, AALP_AA8G443000, AALP_AA1G085000, AALP_AA7G148500, AALP_AA1G042100, AALP_AA1G043200, AALP_AA3G291200, AALP_AA5G056000, AALP_AA2G025900, AALP_AA8G168200, AALP_AA7G077300, AALP_AA3G236800, AALP_AA5G185500, AALP_AA5G119600, AALP_AA3G312700, AALP_AA8G319800, AALP_AA2G016200, AALP_AA1G298300, AALP_AAs48252U001100, AALP_AA1G200000,
AALP_AA6G331300, AALP_AA8G000900, AALP_AA8G258500, AALP_AA5G046300, AALP_AA8G056000, AALP_AA7G237900, AALP_AA7G002900, AALP_AA8G210900, AALP_AA3G208500, AALP_AA4G013700, AALP_AA2G067700, AALP_AA8G013500, AALP_AA4G116800, AALP_AA4G108200, AALP_AA4G181900, AALP_AA1G044500, AALP_AA4G245700, AALP_AA7G139900, AALP_AA7G011400, AALP_AA5G240600, AALP_AA8G410000, AALP_AA4G162300, AALP_AA4G242900, AALP_AA8G423100, AALP_AA2G013200,
AALP_AA1G042000, AALP_AA1G335800, AALP_AA3G160800, AALP_AA1G058900, AALP_AA2G206100, AALP_AA6G025400, AALP_AA4G193200, AALP_AA4G232400, AALP_AA4G006400, AALP_AA8G027400, AALP_AA6G318900, AALP_AA4G226100, AALP_AA4G165100, AALP_AA1G162400, AALP_AA6G009000, AALP_AAs62505U000100, AALP_AA8G251100, AALP_AA8G460300, AALP_AA8G356400, AALP_AA3G031000, AALP_AA7G151800, AALP_AA8G020900, AALP_AA1G314300, AALP_AA2G154200, AALP_AAs65669U000100,
AALP_AA2G134500, AALP_AA3G207400, AALP_AA8G333500, AALP_AA7G006000, AALP_AA2G006100, AALP_AAs70921U000100, AALP_AA5G088700, AALP_AAs49431U000200, AALP_AA8G051400, AALP_AA6G035500, AALP_AA5G103700, AALP_AA8G206900, AALP_AA7G205400, AALP_AA7G093700, AALP_AA7G103600, AALP_AA3G197000, AALP_AA2G036700, AALP_AA8G287400, AALP_AAs50253U000200, AALP_AA1G224000, AALP_AA3G030100, AALP_AA3G286500, AALP_AA2G036000, AALP_AA3G350200, AALP_AA5G000100,
AALP_AA2G019200, AALP_AA1G149700, AALP_AA6G289100, AALP_AA1G230800, AALP_AA6G248400, AALP_AAs63141U000100, AALP_AA4G226900, AALP_AA7G020000, AALP_AA1G221700, AALP_AA5G053100, AALP_AA8G244000, AALP_AA7G176700, AALP_AA7G243600, AALP_AA8G482600, AALP_AA8G255400, AALP_AA3G216200, AALP_AA8G144900, AALP_AAs46213U000900, AALP_AA5G233900, AALP_AA6G070600, AALP_AA8G001900, AALP_AA2G184200, AALP_AA5G179400, AALP_AAs65677U000100, AALP_AA3G118400,
AALP_AAs51321U000200, AALP_AA8G218700, AALP_AA4G222000, AALP_AA1G012300, AALP_AA7G192000, AALP_AA6G235000, AALP_AA2G033700, AALP_AAs47043U000300, AALP_AA5G076000, AALP_AA1G059700, AALP_AA1G224100, AALP_AA2G081600, AALP_AA1G181000, AALP_AA1G017200, AALP_AA3G087200, AALP_AA7G159400, AALP_AA1G077000, AALP_AA6G318000, AALP_AA5G110700, AALP_AA3G262200, AALP_AA1G284100, AALP_AAs46487U000100, AALP_AAs38924U000100, AALP_AA3G305600, AALP_AA8G042600,
AALP_AA2G115300, AALP_AA4G096900, AALP_AA5G047900, AALP_AA4G032400, AALP_AA8G499900, AALP_AA8G141300, AALP_AA8G041500, AALP_AA7G184300, AALP_AA2G011800, AALP_AA6G044700, AALP_AA2G223800, AALP_AA7G066300, AALP_AA1G299700, AALP_AA3G113900, AALP_AA4G085300, AALP_AA7G178500, AALP_AA6G115700, AALP_AA8G129800, AALP_AA8G433400, AALP_AA7G270200, AALP_AA3G351300, AALP_AA6G240700, AALP_AA3G209000, AALP_AA1G004000, AALP_AA1G307600,
AALP_AAs74511U000100, AALP_AA1G055000, AALP_AA3G019200, AALP_AA6G010900, AALP_AA3G311400, AALP_AA4G102600, AALP_AA4G049600, AALP_AA6G000900, AALP_AA2G142900, AALP_AA6G269300, AALP_AA8G394700, AALP_AA6G149400, AALP_AA2G141300, AALP_AA1G263400, AALP_AA6G208000, AALP_AA3G310600, AALP_AA8G303000, AALP_AAs39140U000300, AALP_AA4G268200, AALP_AA3G376100, AALP_AAs73115U000100, AALP_AA5G121000, AALP_AA7G077400, AALP_AA6G101800, AALP_AA3G314100,
AALP_AA1G174600, AALP_AA2G120000, AALP_AA2G128600, AALP_AA5G063900, AALP_AA8G374100, AALP_AA3G162300, AALP_AA3G362800, AALP_AA5G075200, AALP_AA8G494300, AALP_AA5G020500, AALP_AA7G199900, AALP_AA7G149100, AALP_AA7G184800, AALP_AA4G084800, AALP_AA2G050800, AALP_AA4G106400, AALP_AA1G253100, AALP_AA3G207500, AALP_AA3G078100, AALP_AA7G162100, AALP_AA5G125500, AALP_AA5G117000, AALP_AAs47726U000400, AALP_AAs40836U000300, AALP_AA2G044700,
AALP_AA8G511000, AALP_AA6G060700, AALP_AA6G331900, AALP_AA1G114700, AALP_AA6G065700, AALP_AA5G036100, AALP_AA1G040800, AALP_AA5G018300, AALP_AA5G138900, AALP_AA3G013600, AALP_AA8G282400, AALP_AA8G292600, AALP_AA2G230100, AALP_AAs72355U000500, AALP_AA2G181200, AALP_AAs64007U000500, AALP_AA5G000200, AALP_AA7G222200, AALP_AA8G413200, AALP_AA4G089300, AALP_AA2G034700, AALP_AA8G150200, AALP_AA5G108500, AALP_AA7G006700, AALP_AA4G133900,
AALP_AA7G251800, AALP_AAs47945U000100, AALP_AA7G183800, AALP_AA6G266100, AALP_AA6G260800, AALP_AA8G214200, AALP_AA3G205200, AALP_AAs70678U000100, AALP_AA8G282500, AALP_AA5G065900, AALP_AA1G331400, AALP_AA7G064600, AALP_AA1G035800, AALP_AA6G336800, AALP_AA5G031800, AALP_AA4G037900, AALP_AA4G074300, AALP_AA1G137100, AALP_AA5G007600, AALP_AA1G204600, AALP_AA6G281300, AALP_AA1G063500, AALP_AA8G484800, AALP_AA3G171900, AALP_AA3G290200,
AALP_AA6G013400, AALP_AA1G032700, AALP_AA1G124100, AALP_AA6G058800, AALP_AA5G233700, AALP_AA2G038600, AALP_AA2G149400, AALP_AA5G094500, AALP_AA6G075100, AALP_AA8G445400, AALP_AA5G172500, AALP_AAs48668U000200, AALP_AA7G137900, AALP_AA8G002000, AALP_AAs41607U000100, AALP_AA1G065400, AALP_AA4G247900, AALP_AA6G032000, AALP_AA2G194400, AALP_AA1G007900, AALP_AA7G255200, AALP_AA2G199500, AALP_AA6G346900, AALP_AAs71225U000100, AALP_AA6G040600,
AALP_AA5G147300, AALP_AA1G051000, AALP_AA3G231400, AALP_AA3G013100, AALP_AA6G021100, AALP_AA8G503200, AALP_AA2G240800
